A KEGG organism pathway
Organism: Megalodesulfovibrio gigas (Prokaryotes > Bacteria > Thermodesulfobacteriota > Megalodesulfovibrio)
The steps and any description are KEGG's general ones. This genome's genes are matched to them by orthology.

Reactions:
  1-Hydroxymethylnaphthalene => 1-Naphthaldehyde. 1-Hydroxymethylnaphthalene + NAD+ <=> 1-Naphthaldehyde + NADH + H+ (R06917, EC 1.1.1.1). Catalysed by alcohol dehydrogenase: DGI_1044; alcohol dehydrogenase: DGI_1047.
  (2-Naphthyl)methanol => 2-Naphthaldehyde. (2-Naphthyl)methanol + NAD+ <=> 2-Naphthaldehyde + NADH + H+ (R06927, EC 1.1.1.1). Catalysed by alcohol dehydrogenase: DGI_1044; alcohol dehydrogenase: DGI_1047.

This pathway is Naphthalene degradation - Megalodesulfovibrio gigas.
KEGG pathway dgg00626
Class: Metabolism > Xenobiotics biodegradation and metabolism
